IMP biosynthesis via salvage pathway in Maledivibacter halophilus

Class: Purine metabolism. Proteins placed by automatic annotation (unreviewed entries).

Sub-pathway: IMP from hypoxanthine
Step 1 of 1: hypoxanthine phosphoribosyltransferase (EC 2.4.2.8). Genes: SAMN02194393_00802 (A0A1T5IW95), SAMN02194393_03298 (A0A1T5LTX7)
  IMP + diphosphate = hypoxanthine + 5-phospho-alpha-D-ribose 1-diphosphate [RHEA:17973]
  GMP + diphosphate = guanine + 5-phospho-alpha-D-ribose 1-diphosphate [RHEA:25424]
